Gut microbiome atlas model msp_0117: Lipopolysaccharide biosynthesis
Organism: Butyricimonas sp. Marseille-P4593 (metagenomic species pangenome msp_0117)
16 reactions.
The model file names no subsystems; reactions are grouped by the subsystem or pathway that their identifiers have in BiGG, VMH, KEGG or MetaCyc, so a group may be only a fragment of its pathway.

1. 2-Dehydro-3-deoxy-D-octonate-8-phosphate, EC 2.5.1.55, 4.1.2.16
   H2O + Phosphoenolpyruvate + D-Arabinose5-phosphate -> Phosphate + H+ + 3-Deoxy-D-manno-octulosonate8-phosphate  (cytosol)

2. 3-Deoxy-D-manno-octulosonate-8-phosphate 8-phosphohydrolase, EC 3.1.3.45
   H2O + 3-Deoxy-D-manno-octulosonate8-phosphate -> Phosphate + H+ + KDO  (cytosol)

3. CTP:3-deoxy-D-manno-octulosonate cytidylyltransferase, EC 2.7.7.38
   CTP + KDO -> PPi + CMP-KDO  (cytosol)

4. 3-deoxy-D-manno-octulosonic acid transferase, EC 2.-.-.-
   CMP-KDO + Lipid IV(A) <-> CMP + KDO-lipid IV(A)  (cytosol)

5. 3-deoxy-D-manno-octulosonic acid transferase, EC 2.-.-.-
   CMP-KDO + KDO-lipid IV(A) <-> CMP + kdo2-lipid iva  (cytosol)

6. Endotoxin Synthesis (lauroyl transferase), EC 2.3.1.-
   kdo2-lipid iva + Dodecanoyl-ACP -> Lauroyl-KDO2-lipid IV(A) + ACP  (cytosol)

7. sedoheptulose 7-phosphate isomerase, EC 5.-.-.-
   Sedoheptulose7-phosphate <-> D-Glycero-D-manno-heptose7-phosphate  (cytosol)

8. D-glycero-D-manno-heptose 7-phosphate kinase, EC 2.7.-.-, 2.7.1.-
   ATP + D-Glycero-D-manno-heptose7-phosphate -> ADP + D-Glycero-D-manno-heptose1-7-bisphosphate  (cytosol)

9. D-glycero-D-manno-heptose 1,7-bisphosphate phosphatase, EC 3.1.-.-
   H2O + D-Glycero-D-manno-heptose1-7-bisphosphate -> Phosphate + H+ + D-Glycero-D-manno-heptose1-phosphate  (cytosol)

10. D-glycero-D-manno-hepose 1-phosphate adenyltransferase, EC 2.7.-.-, 2.7.7.-
   ATP + D-Glycero-D-manno-heptose1-phosphate <-> PPi + ADP-D-glycero-D-manno-heptose  (cytosol)

11. (R)-3-Hydroxytetradecanoly-[acyl-carrier-protein]:UDP-N-acetyl-, EC 2.3.1.129
   UDP-N-acetylglucosamine + HMA -> UDP-3-O-(beta-hydroxymyristoyl)-N-acetylglucosamine + ACP  (cytosol)

12. UDP-3-O-acetylglucosamine deacetylase, EC 3.5.1.-
   H2O + UDP-3-O-(beta-hydroxymyristoyl)-N-acetylglucosamine -> Acetate + UDP-3-O-(beta-hydroxymyristoyl)-D-glucosamine  (cytosol)

13. UDP-3-O-(3-hydroxymyristoyl)glucosamine acyltransferase, EC 2.3.1.-
   UDP-3-O-(beta-hydroxymyristoyl)-D-glucosamine + HMA -> H+ + UDP-2,3-bis(3-hydroxytetradecanoyl)glucosamine + ACP  (cytosol)

14. UDP-2,3-bis(3-hydroxytetradecanoyl)glucosamine diphosphatase, EC 3.6.1.-
   H2O + UDP-2,3-bis(3-hydroxytetradecanoyl)glucosamine -> UMP + Lipid X  (cytosol)

15. UDP-2,3-bis(3-hydroxytetradecanoyl)-beta-D-glucosamine:2,3-bis-(3-, EC 2.4.1.182
   UDP-2,3-bis(3-hydroxytetradecanoyl)glucosamine + Lipid X <-> UDP + Lipid A disaccharide  (cytosol)

16. ATP:2,3,2',3'-tetrakis(3-hydroxytetradecanoyl)-D-glucosaminyl-beta-, EC 2.7.1.130
   ATP + Lipid A disaccharide -> ADP + Lipid IV(A)  (cytosol)